# Insulin secretion - Mandrillus leucophaeus (drill)
KEGG pathway mleu04911
Organism: Mandrillus leucophaeus (drill) (Eukaryotes > Animals > Mammals > Primates)
Derived from the reference map by orthology, which does not show that the pathway is active here.
Class: Organismal Systems > Endocrine system

[Interactions and regulation (reference wiring, genes placed by orthology)]
- ATP inhibits TRPM4 and ABCC8.
- Calcium cation activates CAMK2B group (CAMK2B, CAMK2A, CAMK2G, CAMK2D).
- GCG activates GLP1R.
- GLP1R activates 105548339 [GNAS]/105548340 [GNAS].
- 105548339 [GNAS]/105548340 [GNAS] activates ADCY2 group (ADCY2, ADCY3, ADCY4, ADCY5, ADCY6, ADCY7, ADCY8, ADCY9, 105541972 [ADCY1]).
- ADCY2 group activates 3',5'-Cyclic AMP.
- 3',5'-Cyclic AMP activates PRKACG/PRKACB/PRKACA and RAPGEF4.
- PRKACG/PRKACB/PRKACA activates CREB1 group (CREB1, ATF2, ATF4, CREB3L3, CREB3, CREB3L2, CREB3L4, CREB3L1, CREB5, ATF6B), CACNA1C group (CACNA1C, CACNA1D, CACNA1F, CACNA1S), PDX1 and ITPR3.
- PRKACG/PRKACB/PRKACA inhibits ABCC8.
- PDX1 induces expression of INS.
- CREB1 group induces expression of INS.
- RAPGEF4 activates the complex of 105538042 [RIMS2] + 105550981 [PCLO] and RYR2.
- RAPGEF4 inhibits ABCC8.
- The complex of 105538042 [RIMS2] + 105550981 [PCLO] activates RAB3A.
- GIP activates GPR119.
- GPR119 activates 105548339 [GNAS]/105548340 [GNAS].
- ADCYAP1 activates ADCYAP1R1.
- ADCYAP1R1 activates 105548339 [GNAS]/105548340 [GNAS] and GNAQ/GNA11.
- GNAQ/GNA11 activates PLCB2 group (PLCB2, PLCB3, PLCB1, PLCB4).
- PLCB2 group activates D-myo-Inositol 1,4,5-trisphosphate and Diacylglycerol.
- D-myo-Inositol 1,4,5-trisphosphate activates ITPR3.
- Diacylglycerol activates PRKCA/PRKCB/PRKCG.
- CCK activates CCKAR.
- CCKAR activates GNAQ/GNA11.
- Acetylcholine activates CHRM3.
- CHRM3 activates GNAQ/GNA11.
- Fatty acid activates FFAR1.
- FFAR1 activates GNAQ/GNA11.

[Genes]
- FXYD2 (105528204): sodium/potassium-transporting ATPase subunit gamma isoform X1 [K01538]
- ATP1A4 (105532275): sodium/potassium-transporting ATPase subunit alpha-4 [K01539; EC 7.2.2.13]
- ATP1A2 (105532277): sodium/potassium-transporting ATPase subunit alpha-2 isoform X1 [K01539; EC 7.2.2.13]
- ATP1A3 (105542535): LOW QUALITY PROTEIN: sodium/potassium-transporting ATPase subunit alpha-3 [K01539; EC 7.2.2.13]
- ATP1A1 (105554375): sodium/potassium-transporting ATPase subunit alpha-1 isoform X1 [K01539; EC 7.2.2.13]
- ATP1B4 (105537539): protein ATP1B4 isoform X1 [K01540]
- ATP1B1 (105539598): sodium/potassium-transporting ATPase subunit beta-1 isoform X1 [K01540]
- ATP1B2 (105549867): sodium/potassium-transporting ATPase subunit beta-2 [K01540]
- ATP1B3 (105555629): sodium/potassium-transporting ATPase subunit beta-3 [K01540]
- PRKCA (105548239): protein kinase C alpha type [K02677; EC 2.7.11.13]
- CHRM3 (105550145): muscarinic acetylcholine receptor M3 [K04131]
- CCKAR (105528555): cholecystokinin A receptor [K04194]
- FFAR1 (105541308): free fatty acid receptor 1 [K04325]
- PRKACG (105532068): cAMP-dependent protein kinase catalytic subunit gamma [K04345; EC 2.7.11.11]
- PRKACB (105538055): cAMP-dependent protein kinase catalytic subunit beta isoform X1 [K04345; EC 2.7.11.11]
- PRKACA (105540992): cAMP-dependent protein kinase catalytic subunit alpha isoform X1 [K04345; EC 2.7.11.11]
- RAPGEF4 (105548062): Rap guanine nucleotide exchange factor 4 [K04351]
- ATF4 (105538852): cyclic AMP-dependent transcription factor ATF-4 isoform X1 [K04374]
- ATF2 (105548041): cyclic AMP-dependent transcription factor ATF-2 isoform X1 [K04450]
- CAMK2B (105541945): calcium/calmodulin-dependent protein kinase type II subunit beta [K04515; EC 2.7.11.17]
- CAMK2A (105543432): calcium/calmodulin-dependent protein kinase type II subunit alpha isoform X1 [K04515; EC 2.7.11.17]
- CAMK2G (105547509): calcium/calmodulin-dependent protein kinase type II subunit gamma [K04515; EC 2.7.11.17]
- CAMK2D (105551865): calcium/calmodulin-dependent protein kinase type II subunit delta [K04515; EC 2.7.11.17]
- INS (105545324): insulin isoform X1 [K04526]
- STX1A (105536856): syntaxin 1A [K04560]
- GLP1R (105544256): glucagon-like peptide 1 receptor [K04581]
- ADCYAP1R1 (105533687): pituitary adenylate cyclase-activating polypeptide type I receptor isoform X1 [K04587]
- 105548339: guanine nucleotide-binding protein G(s) subunit alpha isoforms XLas isoform X1 [K04632]
- 105548340: neuroendocrine secretory protein 55 [K04632]
- GNAQ (105542500): guanine nucleotide-binding protein G(q) subunit alpha [K04634]
- GNA11 (105530008): guanine nucleotide-binding protein subunit alpha-11 [K04635]
- CACNA1C (105529889): voltage-dependent L-type calcium channel subunit alpha-1C isoform X1 [K04850]
- CACNA1D (105543978): voltage-dependent L-type calcium channel subunit alpha-1D isoform X1 [K04851]
- CACNA1F (105547696): voltage-dependent L-type calcium channel subunit alpha-1F [K04853]
- CACNA1S (105547155): voltage-dependent L-type calcium channel subunit alpha-1S [K04857]
- KCNMA1 (105535686): potassium large conductance calcium-activated channel subfamily M alpha member 1 [K04936]
- KCNMB1 (105530920): potassium large conductance calcium-activated channel subfamily M beta member 1 [K04937]
- KCNMB2 (105539919): potassium large conductance calcium-activated channel subfamily M beta member 2 [K04938]
- KCNMB3 (105539922): potassium large conductance calcium-activated channel subfamily M beta member 3 [K04939]
- KCNMB4 (105537132): potassium large conductance calcium-activated channel subfamily M beta member 4 [K04941]
- KCNN1 (105547569): potassium intermediate/small conductance calcium-activated channel subfamily N member 1 [K04942]
- KCNN2 (105532893): potassium intermediate/small conductance calcium-activated channel subfamily N member 2 [K04943]
- KCNN3 (105544820): potassium intermediate/small conductance calcium-activated channel subfamily N member 3 [K04944]
- KCNN4 (105552163): potassium intermediate/small conductance calcium-activated channel subfamily N member 4 [K04945]
- ITPR3 (105544182): inositol 1,4,5-trisphosphate receptor type 3 isoform X1 [K04960]
- RYR2 (105536906): LOW QUALITY PROTEIN: ryanodine receptor 2 [K04962]
- TRPM4 (105539156): transient receptor potential cation channel subfamily M member 4 [K04979]
- KCNJ11 (105548763): potassium inwardly-rectifying channel subfamily J member 11 [K05004]
- ABCC8 (105548762): ATP-binding cassette subfamily C (CFTR/MRP) member 8 [K05032]
- CCK (105542649): cholecystokinin [K05226]
- GIP (105553339): gastric inhibitory polypeptide [K05258]
- GCG (105547416): glucagon [K05259]
- ADCYAP1 (105551180): LOW QUALITY PROTEIN: pituitary adenylate cyclase-activating polypeptide [K05262]
- PLCB2 (105546224): 1-phosphatidylinositol 4,5-bisphosphate phosphodiesterase beta-2 [K05858; EC 3.1.4.11]
- PLCB3 (105549095): 1-phosphatidylinositol 4,5-bisphosphate phosphodiesterase beta-3 isoform X1 [K05858; EC 3.1.4.11]
- PLCB1 (105552818): 1-phosphatidylinositol 4,5-bisphosphate phosphodiesterase beta-1 [K05858; EC 3.1.4.11]
- PLCB4 (105553023): 1-phosphatidylinositol 4,5-bisphosphate phosphodiesterase beta-4 [K05858; EC 3.1.4.11]
- CREB1 (105549382): cyclic AMP-responsive element-binding protein 1 isoform X1 [K05870]
- SLC2A1 (105555046): solute carrier family 2, facilitated glucose transporter member 1 [K07299]
- SLC2A2 (105552594): solute carrier family 2, facilitated glucose transporter member 2 [K07593]
- PDX1 (105553808): insulin promoter factor 1 [K07594]
- RAB3A (105546897): ras-related protein Rab-3A [K07882]
- 105541972: uncharacterized protein LOC105541972 [K08041; EC 4.6.1.1]
- ADCY2 (105535662): adenylate cyclase type 2 [K08042; EC 4.6.1.1]
- ADCY3 (105534027): adenylate cyclase type 3 [K08043; EC 4.6.1.1]
- ADCY4 (105532738): adenylate cyclase type 4 [K08044; EC 4.6.1.1]
- ADCY5 (105533183): adenylate cyclase type 5 [K08045; EC 4.6.1.1]
- ADCY6 (105544918): adenylate cyclase type 6 isoform X1 [K08046; EC 4.6.1.1]
- ADCY7 (105545643): adenylate cyclase type 7 [K08047; EC 4.6.1.1]
- ADCY8 (105530895): adenylate cyclase type 8 isoform X1 [K08048; EC 4.6.1.1]
- ADCY9 (105541508): adenylate cyclase type 9 [K08049; EC 4.6.1.1]
- GPR119 (105545794): glucose-dependent insulinotropic receptor [K08424]
- CREB5 (105533710): cyclic AMP-responsive element-binding protein 5 isoform X1 [K09047]
- CREB3L3 (105530028): LOW QUALITY PROTEIN: cyclic AMP-responsive element-binding protein 3-like protein 3 [K09048]
- CREB3 (105539715): cyclic AMP-responsive element-binding protein 3 [K09048]
- CREB3L2 (105550535): cyclic AMP-responsive element-binding protein 3-like protein 2 [K09048]
- CREB3L4 (105554054): cyclic AMP-responsive element-binding protein 3-like protein 4 [K09048]
- CREB3L1 (105554841): cyclic AMP-responsive element-binding protein 3-like protein 1 [K09048]
- ATF6B (105531497): cyclic AMP-dependent transcription factor ATF-6 beta isoform X1 [K09049]
- GCK (105541943): glucokinase [K12407; EC 2.7.1.2]
- VAMP2 (105549850): vesicle-associated membrane protein 2 [K13504]
- 105538042: regulating synaptic membrane exocytosis protein 2 [K15297]
- 105550981: protein piccolo [K16882]
- SNAP25 (105552875): synaptosomal-associated protein 25 [K18211]
- PRKCB (105545146): protein kinase C beta type [K19662; EC 2.7.11.13]
- PRKCG (105539692): protein kinase C gamma type [K19663; EC 2.7.11.13]
